DNA replication - Bartonella australis
KEGG pathway baus03030
Organism: Bartonella australis (Prokaryotes > Bacteria > Alphaproteobacteria > Bartonella)
The steps and any description are KEGG's general ones. This genome's genes are matched to them by orthology.
Class: Genetic Information Processing > Replication and repair

## Genes
  dnaQ (BAnh1_00050): DNA polymerase III subunit epsilon [K02342; EC 2.7.7.7]
  dnaE (BAnh1_07270): DNA polymerase III subunit alpha [K02337; EC 2.7.7.7]
  dnaX (BAnh1_01610): DNA polymerase III subunit gamma/tau [K02343; EC 2.7.7.7]
  dnaC (BAnh1_06460): DNA polymerase III subunit delta prime [K02341; EC 2.7.7.7]
  holA (BAnh1_12520): DNA polymerase III subunit delta [K02340; EC 2.7.7.7]
  holC (BAnh1_04720): DNA polymerase III subunit chi [K02339; EC 2.7.7.7]
  dnaN (BAnh1_01210): DNA polymerase III subunit beta [K02338; EC 2.7.7.7]
  dnaB (BAnh1_04540): replicative DNA helicase [K02314; EC 5.6.2.3]
  dnaG (BAnh1_08600): DNA primase [K02316; EC 2.7.7.101]
  ssb (BAnh1_02360): single-strand binding protein [K03111]
  ssb (BAnh1_07480): single-strand binding protein [K03111]
  ssb (BAnh1_09710): single-strand binding protein [K03111]
  rnhA (BAnh1_03680): ribonuclease HI [K03469; EC 3.1.26.4]
  rnhB (BAnh1_03500): ribonuclease HII [K03470; EC 3.1.26.4]
  polA (BAnh1_00060): DNA polymerase I [K02335; EC 2.7.7.7]
  ligA (BAnh1_08300): NAD-dependent DNA ligase LigA [K01972; EC 6.5.1.2]
